GABARAP: predicted functional interactions
Reactome functional interaction network. Organism: Homo sapiens.

- GABARAP has a predicted functional interaction (classifier score) with ATG12 (0.94), ATG13 (0.92), ATG16L1 (0.91), ATG3 (0.92), ATG4A (0.91), ATG4C (0.92), ATG4D (0.94), ATG5 (0.94), CLTC (0.89), GABARAPL1 (0.98), GABARAPL2 (0.97), HSPA1B (0.89), HSPA8 (0.89), JUN (0.89), MAP1LC3A (0.95), MAP1LC3B (0.90), NUP88 (0.89), PDCD6IP (0.89), SEC23A (0.92), SEC23B (0.92), SEC24C (0.89), SQSTM1 (0.91), STX17 (0.89), ULK1 (0.95), ULK2 (0.95), YWHAZ (0.91).